EMBL GEMs Desulfococcus oleovorans Hxd3: Alternate Carbon Metabolism
Organism: Desulfococcus oleovorans Hxd3
53 reactions and 51 genes.
The model file names no subsystems; reactions are grouped by the subsystem or pathway that their identifiers have in BiGG, VMH, KEGG or MetaCyc, so a group may be only a fragment of its pathway.

- 5-Dehydro-D-gluconate + H+ + Nicotinamide adenine dinucleotide phosphate - reduced ⇌ D-Gluconate + Nicotinamide adenine dinucleotide phosphate in the cytosol. 5-dehydro-D-gluconate reductase (EC 1.1.1.69), encoded by WP_012175333.1.
- ATP + D-Gluconate → 6-Phospho-D-gluconate + ADP + H+ in the cytosol. Gluconokinase (EC 2.7.1.12), encoded by WP_012176389.1.
- D-Ribulose 5-phosphate ⇌ D-Arabinose 5-phosphate in the cytosol. Arabinose-5-phosphate isomerase (EC 5.3.1.13), encoded by WP_012175526.1.
- Acetaldehyde + H2O + Ferredoxin (oxidized form 4:2) → Acetate + 3 H+ + Ferredoxin (reduced form 4:2) in the cytosol. Acetaldehyde:ferredoxin oxidoreductase, encoded by WP_012175917.1.
- Butanal + H2O + Ferredoxin (oxidized form 4:2) ⇌ Butyrate (n-C4:0) + 3 H+ + Ferredoxin (reduced form 4:2) in the cytosol. Butyraldehyde:ferredoxin oxidoreductase, encoded by WP_012175917.1.
- 2-Oxobutanoate + Coenzyme A + Ferredoxin (oxidized form 4:2) ⇌ CO2 + H+ + Propanoyl-CoA + Ferredoxin (reduced form 4:2) in the cytosol. Pyruvate synthase, no gene assigned.
- N-acetylmuramate 6-phosphate + H2O → N-Acetyl-D-glucosamine 6-phosphate + D-Lactate in the cytosol. N-acetylmuramate 6-phosphate hydrolase (EC 4.2.1.126), no gene assigned.
- N-Acetyl-D-mannosamine 6-phosphate ⇌ N-Acetyl-D-glucosamine 6-phosphate in the cytosol. N-acetylmannosamine 6-phosphate epimerase (EC 5.1.3.9), no gene assigned.
- Methanol + Nicotinamide adenine dinucleotide ⇌ Formaldehyde + H+ + Nicotinamide adenine dinucleotide - reduced in the cytosol. Alcohol dehydrogenase (methanol) (EC 1.1.1.244), encoded by WP_012175706.1.
- D-Glyceraldehyde + H+ + Nicotinamide adenine dinucleotide - reduced ⇌ Glycerol + Nicotinamide adenine dinucleotide in the cytosol. Alcohol dehydrogenase (glycerol) (EC 1.1.1.72), encoded by WP_012175706.1.
- ATP + Glycerol → ADP + Glycerol 3-phosphate + H+ in the cytosol. Glycerol kinase (EC 2.7.1.30), encoded by WP_012174815.1.
- Glycerol 3-phosphate + Nicotinamide adenine dinucleotide phosphate ⇌ Dihydroxyacetone phosphate + H+ + Nicotinamide adenine dinucleotide phosphate - reduced in the cytosol. Glycerol-3-phosphate dehydrogenase (NADP) (EC 1.1.1.94), encoded by WP_012174103.1.
- Nicotinamide adenine dinucleotide + Butanol ⇌ Butanal + H+ + Nicotinamide adenine dinucleotide - reduced in the cytosol. Alcohol dehydrogenase (butanol) (EC 1.1.1, 1.1.1.-), encoded by WP_012175706.1.
- Butanal + H2O + Nicotinamide adenine dinucleotide → Butyrate (n-C4:0) + 2 H+ + Nicotinamide adenine dinucleotide - reduced in the cytosol. Aldehyde dehydrogenase (butanal, NAD), no gene assigned.
- H2O + Nicotinamide adenine dinucleotide + Phenylacetaldehyde ⇌ 2 H+ + Nicotinamide adenine dinucleotide - reduced + Phenylacetic acid in the cytosol. Aldehyde dehydrogenase (phenylacetaldehyde, NAD) (EC 1.2.1.5), no gene assigned.
- ATP + Coenzyme A + Phenylacetic acid → AMP + Phenylacetyl-CoA + Diphosphate in the cytosol. Phenylacetate-CoA ligase (EC 6.2.1.30), encoded by WP_012174266.1 or WP_012175715.1 or WP_012175739.1.
- H+ + Nicotinamide adenine dinucleotide phosphate - reduced + O2 + Phenylacetyl-CoA → H2O + Nicotinamide adenine dinucleotide phosphate + Ring 1,2-epoxyphenylacetyl-CoA in the cytosol. Ring 1,2-phenylacetyl-CoA epoxidase (NADPH), no gene assigned.
- Ring 1,2-epoxyphenylacetyl-CoA ⇌ 2-oxepin-2(3H)-ylideneacetyl-CoA in the cytosol. Ring 1,2-epoxyphenylacetyl-CoA isomerase (oxepin-CoA forming), encoded by WP_012174511.1 or WP_012175664.1.
- 2-oxepin-2(3H)-ylideneacetyl-CoA + 2 H2O + Nicotinamide adenine dinucleotide phosphate → 3-oxo-5,6-dehydrosuberyl-CoA + 2 H+ + Nicotinamide adenine dinucleotide phosphate - reduced in the cytosol. Oxepin-CoA hydrolase/ 3-oxo-5,6-dehydrosuberyl-CoA semialdehyde dehydrogenase (NADP+), no gene assigned.
- 3-oxo-5,6-dehydrosuberyl-CoA + Coenzyme A → 2,3-dehydroadipyl-CoA + Acetyl-CoA in the cytosol. 3-oxo-5,6-dehydrosuberyl-CoA thiolase (EC 2.3.1.223), no gene assigned.
- 2,3-dehydroadipyl-CoA + H2O ⇌ (3S)-3-Hydroxyadipyl-CoA in the cytosol. 2,3-dehydroadipyl-CoA hydratase (EC 4.2.1.17), encoded by WP_012175374.1 or WP_012175593.1 or WP_012176514.1.
- (3S)-3-Hydroxyadipyl-CoA + Nicotinamide adenine dinucleotide ⇌ H+ + Nicotinamide adenine dinucleotide - reduced + 3-Oxoadipyl-CoA in the cytosol. 3-hydroxyadipyl-CoA dehydrogenase (NAD+) (EC 1.1.1.35), encoded by WP_012176514.1.
- N-Acetyl-D-mannosamine + ATP → N-Acetyl-D-mannosamine 6-phosphate + ADP + H+ in the cytosol. N-acetyl-D-mannosamine kinase (EC 2.7.1.60), no gene assigned.
- D Arabinose ⇌ D-Ribulose in the cytosol. L-fucose isomerase (EC 5.3.1.3), encoded by WP_012174551.1.
- H2O + Cyclic diguanosine monophosphate → H+ + 5-Phosphoguanylyl(3->5)guanosine in the cytosol. 3,5-cyclic-nucleotide phosphodiesterase, encoded by WP_012174561.1 or WP_012174650.1 or WP_012175442.1 or WP_012175662.1 or WP_012175680.1 or WP_012176406.1 or WP_012176669.1 or WP_083766592.1 or WP_083766606.1.
- Cytidine + H2O → Cytosine + D-Ribose in the cytosol. Cytidine hydrolase (EC 3.2.2.8), no gene assigned.
- ATP + D-Ribose → ADP + H+ + Alpha-D-Ribose 5-phosphate in the cytosol. Ribokinase (EC 2.7.1.15), encoded by WP_012176268.1.
- Diacetylchitobiose-6-phosphate + H2O → N-Acetyl-D-glucosamine + N-Acetyl-D-glucosamine 6-phosphate in the cytosol. Diacetylchitobiose-6-phosphate hydrolase, no gene assigned.
- D-tartrate → H2O + Oxaloacetate in the cytosol. D(-)-tartrate dehydratase (EC 4.2.1.81), encoded by WP_012174122.1.
- H2O + Sucrose 6-phosphate → D-Fructose + D-Glucose 6-phosphate in the cytosol. Beta-fructofuranosidase (EC 3.2.1.26), encoded by WP_012174652.1.
- ATP + D-Fructose → ADP + D-Fructose 6-phosphate + H+ in the cytosol. Hexokinase (D-fructose:ATP) (EC 2.7.1.4), encoded by WP_012174078.1 or WP_012176268.1.
- D-Mannose 6-phosphate ⇌ D-Fructose 6-phosphate in the cytosol. Mannose-6-phosphate isomerase (EC 5.3.1.8), encoded by WP_012175431.1.
- D-Glucose 1-phosphate ⇌ D-Glucose 6-phosphate in the cytosol. Phosphoglucomutase (EC 5.4.2.5), encoded by WP_012173450.1 or WP_012173522.1 or WP_012175440.1.
- H2O + Melibiose → D-Galactose + D-Glucose in the cytosol. A-galactosidase (melibiose) (EC 3.2.1.22), no gene assigned.
- ATP + D-Galactose ⇌ ADP + Alpha-D-Galactose 1-phosphate + H+ in the cytosol. Galactokinase (EC 2.7.1.6), no gene assigned.
- H+ + Hydroxypyruvate + Nicotinamide adenine dinucleotide - reduced → (R)-Glycerate + Nicotinamide adenine dinucleotide in the cytosol. Hydroxypyruvate reductase (NADH) (EC 1.1.1.81), encoded by WP_012176266.1.
- H+ + L-Lactaldehyde + Nicotinamide adenine dinucleotide - reduced ⇌ (S)-Propane-1,2-diol + Nicotinamide adenine dinucleotide in the cytosol. Lacaldehyde reductase (S-propane-1,2-diol forming) (EC 1.1.1.77), encoded by WP_012174563.1.
- 2-Methylcitrate → Cis-2-Methylaconitate + H2O in the cytosol. 2-methylcitrate dehydratase (EC 4.2.1.79), no gene assigned.
- Cis-2-Methylaconitate + H2O ⇌ Methylisocitrate in the cytosol. 2-methylisocitrate dehydratase (EC 4.2.1.99), encoded by WP_012174431.1.
- Succinyl-CoA → (S)-Methylmalonyl-CoA in the cytosol. Methylmalonyl-CoA mutase, encoded by WP_012173508.1.
- H+ + (S)-Methylmalonyl-CoA → CO2 + Propanoyl-CoA in the cytosol. Methylmalonyl-CoA decarboxylase (EC 4.1.1.9), no gene assigned.
- (R)-Methylmalonyl-CoA ⇌ (S)-Methylmalonyl-CoA in the cytosol. Methylmalonyl-CoA epimerase (EC 5.1.99.1), encoded by WP_012173509.1 or WP_012174974.1.
- Succinyl-CoA → (R)-Methylmalonyl-CoA in the cytosol. Methylmalonyl-CoA mutase (EC 5.4.99.2), encoded by WP_012173508.1.
- Trehalose ⇌ Maltose in the cytosol. Maltose trehalose isomerase (EC 5.4.99.16), encoded by WP_012174671.1.
- 2-Oxobutanoate + Coenzyme A → Formate + Propanoyl-CoA in the cytosol. 2-Oxobutanoate formate lyase (EC 2.3.1.54), encoded by WP_012174334.1 and WP_012175608.1.
- 2-Phosphoglycolate + H2O → Glycolate + Phosphate in the cytosol. Phosphoglycolate phosphatase (EC 3.1.3.18), encoded by WP_012173450.1 or WP_083766503.1.
- Glycolate + Menaquinone 8 → Glyoxylate + Menaquinol 8 in the cytosol. Glycolate oxidase, encoded by WP_012173431.1 and WP_012174645.1.
- D-Mannose 1-phosphate ⇌ D-Mannose 6-phosphate in the cytosol. Phosphomannomutase (EC 5.4.2.8), encoded by WP_012174599.1 or WP_012175440.1.
- H2O + Propanal + Ferredoxin (oxidized form 4:2) → 3 H+ + Propionate (n-C3:0) + Ferredoxin (reduced form 4:2) in the cytosol. Propanal:ferredoxin oxidoreductase, encoded by WP_012175917.1.
- ATP + Coenzyme A + Propionate (n-C3:0) → ADP + Phosphate + Propanoyl-CoA in the cytosol. Acetate-CoA ligase (ADP-forming) (EC 6.2.1.13), encoded by WP_012175391.1.
- H2O + Sucrose → D-Fructose + D-Glucose in the cytosol. Sucrose hydrolyzing enzyme (EC 3.2.1.48), encoded by WP_012174652.1.
- UDPglucose ⇌ UDPgalactose in the cytosol. UDPglucose 4-epimerase (EC 5.1.3.2), encoded by WP_012173952.1 or WP_012173989.1 or WP_012174725.1 or WP_012175265.1.
- H2O + Uridine → D-Ribose + Uracil in the cytosol. Uridine hydrolase (EC 3.2.2.3), no gene assigned.

Genes: WP_012175333.1, WP_012175526.1, WP_012175917.1, WP_012175391.1, WP_012175706.1, WP_012174551.1, WP_012174561.1, WP_012174650.1, WP_012175442.1, WP_012175662.1, WP_012175680.1, WP_012176406.1, WP_012176669.1, WP_083766592.1, WP_083766606.1, WP_012175374.1, WP_012175593.1, WP_012176514.1, WP_012174122.1, WP_012174652.1, WP_012174103.1, WP_012173431.1, WP_012174645.1, WP_012174815.1, WP_012176389.1, WP_012174078.1, WP_012176268.1, WP_012176266.1, WP_012174563.1, WP_012175431.1, WP_012174431.1, WP_012173509.1, WP_012174974.1, WP_012173508.1, WP_012174671.1, WP_012174334.1, WP_012175608.1, WP_012174266.1, WP_012175715.1, WP_012175739.1, WP_012173450.1, WP_083766503.1, WP_012173522.1, WP_012175440.1, WP_012174599.1, WP_012174511.1, WP_012175664.1, WP_012173952.1, WP_012173989.1, WP_012174725.1, WP_012175265.1